# Sulfur metabolism - Brevundimonas subvibrioides
KEGG pathway bsb00920
Organism: Brevundimonas subvibrioides (Prokaryotes > Bacteria > Alphaproteobacteria > Brevundimonas)
Derived from the reference map by orthology, which does not show that the pathway is active here.
Class: Metabolism > Energy metabolism

Sulfur is an essential element for life and the metabolism of organic sulfur compounds plays an important role in the global sulfur cycle. Sulfur occurs in various oxidation states ranging from +6 in sulfate to -2 in sulfide (H2S). Sulfate reduction can occur in both an energy consuming assimilatory pathway and an energy producing dissimilatory pathway. The assimilatory pathway, which is found in a wide range of organisms, produces reduced sulfur compounds for the biosynthesis of S-containing amino acids and does not lead to direct excretion of sulfide. In the dissimilatory pathway, which is restricted to obligatory anaerobic bacterial and archaeal lineages, sulfate (or sulfur) is the terminal electron acceptor of the respiratory chain producing large quantities of inorganic sulfide. Both pathways start from the activation of sulfate by reaction with ATP to form adenylyl sulfate (APS). In the assimilatory pathway APS is converted to 3'-phosphoadenylyl sulfate (PAPS) and then reduced to sulfite, and sulfite is further reduced to sulfide by the assimilatory sulfite reductase. In the dissimilatory pathway APS is directly reduced to sulfite, and sulfite is further reduced to sulfide by the dissimilatory sulfite reductase. The capacity for oxidation of sulfur is quite widespread among bacteria and archaea, comprising phototrophs and chemolithoautotrophs. The SOX (sulfur-oxidation) system is a well-known sulfur oxidation pathway and is found in both photosynthetic and non-photosynthetic sulfur-oxidizing bacteria. Green sulfur bacteria and purple sulfur bacteria carry out anoxygenic photosynthesis with reduced sulfur compounds such as sulfide and elemental sulfur, as well as thiosulfate (in some species with the SOX system), as the electron donor for photoautotrophic growth. In some chemolithoautotrophic sulfur oxidizers (such as Thiobacillus denitrificans), it has been suggested that dissimilatory sulfur reduction enzymes operate in the reverse direction, forming a sulfur oxidation pathway from sulfite to APS and then to sulfate.

[Assimilatory sulfate reduction, sulfate => H2S (module M00176, complete in this genome)]
(1) Sulfate <=> Adenylyl sulfate. ATP + Sulfate <=> Diphosphate + Adenylyl sulfate (R00529, EC 2.7.7.4). Catalysed by bifunctional enzyme CysN/CysC: Bresu_1492; sulfate adenylyltransferase subunit 2: Bresu_1493.
(2) Adenylyl sulfate => 3'-Phosphoadenylyl sulfate. ATP + Adenylyl sulfate <=> ADP + 3'-Phosphoadenylyl sulfate (R00509, EC 2.7.1.25). Catalysed by bifunctional enzyme CysN/CysC: Bresu_1492.
(3) 3'-Phosphoadenylyl sulfate => Sulfite. Thioredoxin + 3'-Phosphoadenylyl sulfate <=> Thioredoxin disulfide + Sulfite + Adenosine 3',5'-bisphosphate (R02021, EC 1.8.4.8). Catalysed by phosphoadenosine phosphosulfate reductase: Bresu_1498.
(4) Sulfite <=> Hydrogen sulfide. Hydrogen sulfide + 3 NADP+ + 3 H2O <=> Sulfite + 3 NADPH + 3 H+ (R00858, EC 1.8.1.2). Catalysed by sulfite reductase (NADPH) flavoprotein alpha-component: Bresu_1127; sulfite reductase (NADPH) hemoprotein beta-component: Bresu_1497.

[Cysteine biosynthesis, serine => cysteine (module M00021, complete in this genome)]
(1) L-Serine => O-Acetyl-L-serine. L-Serine + Acetyl-CoA <=> O-Acetyl-L-serine + CoA (R00586, EC 2.3.1.30). Catalysed by serine O-acetyltransferase: Bresu_1619.
(2) O-Acetyl-L-serine + Hydrogen sulfide => L-Cysteine. O-Acetyl-L-serine + Hydrogen sulfide <=> L-Cysteine + Acetate (R00897, EC 2.5.1.47). Catalysed by cysteine synthase: Bresu_1204, Bresu_1499.

[Dimethylsulfoniopropionate (DMSP) degradation, demethylation pathway, DMSP => methanethiol (module M00990, partly present)]
(1) S,S-Dimethyl-beta-propiothetin => 3-(Methylthio)propanoate. Reaction R10333. No gene is listed for this step.
(2) 3-(Methylthio)propanoate => 3-(Methylthio)propanoyl-CoA. ATP + 3-(Methylthio)propanoate + CoA <=> AMP + Diphosphate + 3-(Methylthio)propanoyl-CoA (R10820, EC 6.2.1.44). Catalysed by 3-(methylthio)propionyl---CoA ligase: Bresu_2327.
(3) 3-(Methylthio)propanoyl-CoA => 3-(Methylthio)acryloyl-CoA. 3-(Methylthio)propanoyl-CoA + Acceptor <=> 3-(Methylthio)acryloyl-CoA + Reduced acceptor (R11130, EC 1.3.99.41). Catalysed by 3-(methylsulfanyl)propanoyl-CoA dehydrogenase: Bresu_0832, Bresu_2569.
(4) 3-(Methylthio)acryloyl-CoA => Methanethiol + Acetaldehyde. Reaction R10936. No gene is listed for this step.

[Further reactions]
3'-Phosphoadenylyl sulfate => Adenylyl sulfate. 3'-Phosphoadenylyl sulfate + H2O <=> Adenylyl sulfate + Orthophosphate (R00508, EC 3.1.3.7). Catalysed by 3'(2'), 5'-bisphosphate nucleotidase: Bresu_1186.
O-Succinyl-L-homoserine + Hydrogen sulfide => Succinate + L-Homocysteine. O-Succinyl-L-homoserine + Hydrogen sulfide <=> L-Homocysteine + Succinate (R01288, EC 2.5.1.48). Catalysed by cystathionine gamma-synthase: Bresu_1066.
Hydrogen sulfide => Polysulfide. n Hydrogen sulfide + n Quinone <=> Polysulfide + n Hydroquinone (R10152, EC 1.8.5.4). Catalysed by sulfide:quinone oxidoreductase: Bresu_0728.
Thiosulfate => Sulfite. Thiosulfate + Cyanide ion <=> Sulfite + Thiocyanate (R01931, EC 2.8.1.1). Catalysed by thiosulfate/3-mercaptopyruvate sulfurtransferase: Bresu_1920.
L-Homoserine => O-Succinyl-L-homoserine. Succinyl-CoA + L-Homoserine <=> CoA + O-Succinyl-L-homoserine (R01777, EC 2.3.1.46). Catalysed by homoserine O-acetyltransferase/O-succinyltransferase: Bresu_1067.
Dimethyl sulfone => Methanesulfonic acid. Dimethyl sulfone + 2 Reduced FMN + 2 Oxygen <=> Methanesulfonic acid + Formaldehyde + 2 FMN + 2 H2O (R10203, EC 1.14.14.35). Catalysed by dimethylsulfone monooxygenase: Bresu_0697.

[Compounds on the reference map, across all species]
Acetate; Succinate; 3'-Phosphoadenylyl sulfate; Adenosine 3',5'-bisphosphate; Sulfate; L-Serine; L-Methionine; Acetaldehyde; Sulfur; Sulfite; L-Cysteine; L-Homocysteine; Propanoate; Adenylyl sulfate; Taurine; L-Homoserine; Hydrogen sulfide; Thiosulfate; Methanethiol; Acrylic acid; Dimethyl sulfide; Propenoyl-CoA; O-Acetyl-L-serine; 3-Hydroxypropanoate; O-Succinyl-L-homoserine; 4-Methylthio-2-oxobutanoic acid; Trithionate; Tetrathionate; S-Methyl-L-methionine; 2-(Methylthio)ethanesulfonate; S,S-Dimethyl-beta-propiothetin; 3-(Methylthio)propanoate; Dimethyl sulfone; Dimethyl sulfoxide; Methanesulfonic acid; Alkanesulfonate; S-Sulfanylglutathione; Polysulfide; 3-(Methylthio)propanoyl-CoA; 3-(Methylthio)acryloyl-CoA; (2R)-2-Hydroxy-4-(methylsulfanyl)butanoate; (2R)-4-(Dimethylsulfaniumyl)-2-hydroxybutanoate; Protein-trisulfide; 3-Aminopropyl(dimethyl)sulfanium; 3-Dimethylsulfoniopropionaldehyde

[Modules complete in this genome]
Cysteine biosynthesis, serine => cysteine (M00021)
Assimilatory sulfate reduction, sulfate => H2S (M00176)

[Related pathways]
Glycine, serine and threonine metabolism; Cysteine and methionine metabolism; Propanoate metabolism; Methane metabolism; Other carbon fixation pathways
